L-arginine biosynthesis in Smithornis capensis

Class: Amino-acid biosynthesis. Proteins placed by automatic annotation (unreviewed entries).

Sub-pathway: L-arginine from L-ornithine and carbamoyl phosphate
Step 2 of 3: argininosuccinate synthase (EC 6.3.4.5). Genes: Ass1 (SMICAP_R08387, A0A7K8R4G9)
  L-citrulline + L-aspartate + ATP = 2-(N(omega)-L-arginino)succinate + AMP + diphosphate + H(+) [RHEA:10932]
